Organism: Longimycelium tulufanense. Proteins placed by automatic annotation (unreviewed entries).

Sub-pathway: UDP-N-acetyl-alpha-D-glucosamine from N-acetyl-alpha-D-glucosamine 1-phosphate
Step 1 of 1: UDP-N-acetylglucosamine diphosphorylase (EC 2.7.7.23); glucosamine-1-phosphate N-acetyltransferase (EC 2.3.1.157). Genes: glmU (GCM10012275_51540, A0A8J3CK32)
  N-acetyl-alpha-D-glucosamine 1-phosphate + UTP + H(+) = UDP-N-acetyl-alpha-D-glucosamine + diphosphate [RHEA:13509]
  alpha-D-glucosamine 1-phosphate + acetyl-CoA = N-acetyl-alpha-D-glucosamine 1-phosphate + CoA + H(+) [RHEA:13725]

Pathway: UDP-N-acetyl-alpha-D-glucosamine biosynthesis (nucleotide-sugar biosynthesis) in Longimycelium tulufanense.
